CDP-diacylglycerol biosynthesis II

Organism: Brassica oleracea var. capitata
Source: Boleracea_capitataCyc enzyme list, placed on PMN pathways by enzyme name (computationally predicted pathway/genome database)

Identifier: PWY0-1319
Pathway class: CDP-diacylglycerol Biosynthesis
Part of: phosphatidylglycerol biosynthesis I (plastidic)
Linked pathways: glycerone phosphate -> glycolysis I (from glucose 6-phosphate); a CDP-diacylglycerol -> cardiolipin biosynthesis I -> phosphatidylserine and phosphatidylethanolamine biosynthesis I
Evidence in the reference record: experimental

Summary (from the reference record of this pathway):
This pathway occurs in the plastid. It supplies CDP-diacylglycerol for phosphatidylglycerol biosynthesis. Plastid envelop and thylakoid membranes are predominated by glycolipids. Phosphatidylglycerol is the the only phospholipid found in chloroplast thylakoids, and is critical for the structural and functional integrity of the thylakoid membranes. Note that this pathway is different from CDP-diacylglycerol biosynthesis I. For the two acyl transfer reactions, the acyl donors are acyl-ACP, not acyl-CoA. In this pathway, phosphatidylglycerol is assembled de novo from the newly synthesized fatty acids (acyl-ACPs) within the plastid. It is also referred as the prokaryotic pathway. In Arabidopsis, this pathway accounts for about 85% of phosphatidylglycerol in the plastid.

Reaction steps:
1. glycerone phosphate + NAD(P)H + H+ => sn-glycerol 3-phosphate + NAD(P)+ (EC 1.1.1.94; GLYC3PDEHYDROGBIOSYN-RXN)
   no enzyme is linked to this step in the database
2. an acyl-[acyl-carrier protein] + sn-glycerol 3-phosphate => a 2-lysophosphatidate + a soluble [acyl-carrier protein] (EC 2.3.1.15; RXN-10462)
   enzyme: acyl-acp:sn-glycerol-3-phosphate 1-O-acyltransferase, encoded by Bol018471, Bol025280, Bol017760, Bol030693, Bol043978, Bol011515, Bol011406, Bol032187, Bol041066, Bol005907, Bol010339, Bol040681, Bol040751, Bol022253, Bol010340, Bol014055, Bol013729, Bol023198
3. a 2-lysophosphatidate + an acyl-[acyl-carrier protein] => a phosphatidate + a soluble [acyl-carrier protein] (EC 2.3.1.51; 1-ACYLGLYCEROL-3-P-ACYLTRANSFER-RXN)
   no enzyme is linked to this step in the database
4. CTP + a phosphatidate + H+ => a CDP-diacylglycerol + diphosphate (EC 2.7.7.41; CDPDIGLYSYN-RXN)
   enzyme: CTP:phosphatidate cytidyltransferase, encoded by Bol045620, Bol045569, Bol024900, Bol029532, Bol028511, Bol039677

Genes (24): Bol018471, Bol025280, Bol017760, Bol030693, Bol043978, Bol011515, Bol011406, Bol032187, Bol041066, Bol005907, Bol010339, Bol040681, Bol040751, Bol022253, Bol010340, Bol014055, Bol013729, Bol023198, Bol045620, Bol045569, Bol024900, Bol029532, Bol028511, Bol039677
